2259134.3 (emmamglass/Bacterial_Pathogens_GENRE_Database): Lipopolysaccharide biosynthesis
Organism: Sutterella megalosphaeroides
19 reactions and 27 genes.
The model file names no subsystems; reactions are grouped by the subsystem or pathway that their identifiers have in BiGG, VMH, KEGG or MetaCyc, so a group may be only a fragment of its pathway.
The model names genes by KEGG entries, such as sutt:SUTMEG_06260. These are probably homologs, not this organism's own genes.

reaction | equation | compartment | EC | gene rule | PMID
rxn32365_c: 2-Dehydro-3-deoxy-D-octonate-8-phosphate | H2O + Phosphoenolpyruvate + D-Arabinose5-phosphate => 3-Deoxy-D-manno-octulosonate8-phosphate + Phosphate | cytosol | 2.5.1.55, 4.1.2.16 | sutt:SUTMEG_06260 | -
rxn32076_c: 3-Deoxy-Manno-Octulosonate-8-Phosphatase | H2O + 3-Deoxy-D-manno-octulosonate8-phosphate => Phosphate + KDO | cytosol | 3.1.3.45 | sutt:SUTMEG_00880 | -
rxn02405_c: CTP:3-deoxy-D-manno-octulosonate cytidylyltransferase | CTP + KDO => CMP-KDO + PPi + H+ | cytosol | 2.7.7.38 | sutt:SUTMEG_14700 or lyj:FKV23_08795 or sutt:SUTMEG_05650 | -
rxn03439_c: Cmp-3-Deoxy-D-Manno-Oct-2-Ulosonate:(Kdo)-Lipid Iva 3-Deoxy-D-Manno-Oct-2-Ulosonate Transferase | KDO-lipid IV(A) + CMP-KDO <=> kdo2-lipid iva + CMP + H+ | cytosol | 2.4.99.13 | hhl:Halha_2401 or sutt:SUTMEG_00450 or hor:Hore_18890 | -
rxn20026_c: LAUROYLACYLTRAN-RXN | kdo2-lipid iva + Dodecanoyl-ACP <=> Lauroyl-KDO2-lipid IV(A) + ACP | cytosol | 2.3.1.-, 2.3.1.241 | sutt:SUTMEG_01270 or sutt:SUTMEG_01280 or ccx:COCOR_00994 | -
rxn06729_c: (R)-3-Hydroxytetradecanoly-[Acyl-Carrier-Protein]:Udp-N-Acetyl-Glucosamine 3-O-(3-Hydroxytetradecanoyl)Transferase | HMA + UDP-N-acetylglucosamine + H+ <=> UDP-3-O-(beta-hydroxymyristoyl)-N-acetylglucosamine + ACP | cytosol | 2.3.1.129 | sutt:SUTMEG_08220 | -
rxn31098_c: LpxC deacetylase | UDP-3-O-(beta-hydroxymyristoyl)-N-acetylglucosamine + H2O <=> Acetate + UDP-3-O-(beta-hydroxymyristoyl)-D-glucosamine | cytosol | 3.5.1.108 | sutt:SUTMEG_04020 or bhp:BHAMNSH16_10135 or bpo:BP951000_0642 or bpj:B2904_orf731 | -
rxn06723_c: (3R)-3-Hydroxymyristoyl-[Acyl-Carrier Protein]:Udp-3-O-[(3R)-3-Hydroxymyristoyl]-Alpha-D-Glucosamine N-Acetyltransferase | UDP-2,3-bis(3-hydroxytetradecanoyl)glucosamine + ACP <=> UDP-3-O-(beta-hydroxymyristoyl)-D-glucosamine + HMA | cytosol | 2.3.1.191 | sutt:SUTMEG_08180 | -
rxn03182_c: Cmp-3-Deoxy-D-Manno-Oct-2-Ulosonate:Lipid Iva 3-Deoxy-D-Manno-Oct-2-Ulosonate Transferase | CMP-KDO + Lipid IV(A) <=> KDO-lipid IV(A) + CMP + H+ | cytosol | 2.4.99.12 | hhl:Halha_2401 or sutt:SUTMEG_00450 or hor:Hore_18890 | -
rxn20046_c: Udp-2,3-Diacylglucosamine Pyrophosphatase | H2O + UDP-2,3-bis(3-hydroxytetradecanoyl)glucosamine => 2 H+ + UMP + Lipid X | cytosol | 3.6.1.54 | sutt:SUTMEG_10880 | -
rxn03159_c: Udp-2,3-Bis(3-Hydroxytetradecanoyl)Glucosamine:2,3-Bis-(3-Hydroxytetradecanoyl)-Alpha-D-Glucosaminyl-1-Phosphate 2,3-Bis(3-Hydroxytetradecanoyl)-Glucosaminyltransferase | UDP-2,3-bis(3-hydroxytetradecanoyl)glucosamine + Lipid X <=> Lipid A disaccharide + UDP | cytosol | 2.4.1.182 | bacc:BRDCF_p905 or sutt:SUTMEG_08230 | -
rxn27286_c: Lipid-A 4'-Kinase | Lipid A disaccharide + ATP <=> Lipid IV(A) + ADP + H+ | cytosol | 2.7.1.130 | sutt:SUTMEG_05670 or nco:AAW31_10885 | -
rxn13947_c: sedoheptulose 7-phosphate isomerase | Sedoheptulose7-phosphate <=> D-Glycero-D-manno-heptose7-phosphate | cytosol | 5.3.1.28 | sutt:SUTMEG_20170 | -
rxn13941_c: D-glycero-D-manno-heptose 7-phosphate kinase | D-Glycero-D-manno-heptose7-phosphate + ATP <=> D-Glycero-D-manno-heptose1-7-bisphosphate + ADP + H+ | cytosol | 2.7.1.167 | sutt:SUTMEG_00490 | -
rxn03919_c: D-Glycero-Beta-D-Manno-Heptose 1,7-Bisphosphate 7-Phosphohydrolase | H2O + D-Glycero-D-manno-heptose1-7-bisphosphate <=> D-Glycero-D-manno-heptose1-phosphate + Phosphate | cytosol | 3.1.3.82 | sutt:SUTMEG_00510 | -
rxn13940_c: D-glycero-D-manno-hepose 1-phosphate adenyltransferase | ATP + D-Glycero-D-manno-heptose1-phosphate => PPi + ADP-D-glycero-D-manno-heptose | cytosol | 2.7.7.70 | sutt:SUTMEG_00520 | -
rxn03511_c: ADP-D-glycero-D-manno-heptose 6-epimerase | ADP-D-glycero-D-manno-heptose <=> ADP-L-glycero-D-manno-heptose | cytosol | 5.1.3.20 | sutt:SUTMEG_00500 | -
rxn16611_c: D-glycero-alpha-D-manno-heptose 7-phosphate aldose-ketose-isomerase | Sedoheptulose7-phosphate <=> (5R)-5-[(1R)-1-hydroxy-2-(phosphonatooxy)ethyl]-alpha-D-lyxopyranose | cytosol | 5.3.1.28 | sutt:SUTMEG_20170 | -
rxn16613_c: D-Glycero-Alpha-D-Manno-Heptose 1,7-Bisphosphate 7-Phosphohydrolase | (5R)-5-[(1R)-1-hydroxy-2-(phosphonatooxy)ethyl]-1-O-phosphonato-alpha-D-lyxopyranose + H2O <=> 1-O-phosphonato-D-glycero-alpha-D-manno-heptopyranose + Phosphate | cytosol | 3.1.3.83 | sutt:SUTMEG_00510 | -

Genes: sutt:SUTMEG_14700, lyj:FKV23_08795, sutt:SUTMEG_05650, sutt:SUTMEG_01270, sutt:SUTMEG_01280, ccx:COCOR_00994, sutt:SUTMEG_05670, nco:AAW31_10885, hhl:Halha_2401, sutt:SUTMEG_00450, hor:Hore_18890, sutt:SUTMEG_04020, bhp:BHAMNSH16_10135, bpo:BP951000_0642, bpj:B2904_orf731, sutt:SUTMEG_06260, bacc:BRDCF_p905, sutt:SUTMEG_08230, sutt:SUTMEG_00880, sutt:SUTMEG_08220, sutt:SUTMEG_10880, sutt:SUTMEG_00490, sutt:SUTMEG_20170, sutt:SUTMEG_00510, sutt:SUTMEG_00500, sutt:SUTMEG_08180, sutt:SUTMEG_00520